Pathway: D-Amino acid metabolism - Methylotuvimicrobium alcaliphilum
KEGG pathway mah00470
Organism: Methylotuvimicrobium alcaliphilum (Prokaryotes > Bacteria > other Gammaproteobacteria > Methylotuvimicrobium)
Genes are placed on KEGG's reference pathway by orthology. The organism may not use every step.
Class: Metabolism > Metabolism of other amino acids

Reactions
  D-Ornithine <=> 5-Amino-2-oxopentanoic acid. D-Ornithine + 2-Oxo acid <=> 5-Amino-2-oxopentanoic acid + D-Amino acid (R02459, EC 2.6.1.21). Catalysed by D-alanine transaminase: MEALZ_3390.
  D-Arginine <=> 5-Guanidino-2-oxopentanoate. D-Arginine + 2-Oxo acid <=> 5-Guanidino-2-oxopentanoate + D-Amino acid (R02924, EC 2.6.1.21). Catalysed by D-alanine transaminase: MEALZ_3390.
  L-Alanine <=> D-Alanine (R00401, EC 5.1.1.1). Catalysed by alanine racemase: alr (MEALZ_2436).
  D-Alanine <=> Pyruvate. D-Alanine + 2-Oxoglutarate <=> Pyruvate + D-Glutamate (R01148, EC 2.6.1.21). Catalysed by D-alanine transaminase: MEALZ_3390.
  D-Alanine => D-Alanyl-D-alanine. ATP + 2 D-Alanine <=> ADP + Orthophosphate + D-Alanyl-D-alanine (R01150, EC 6.3.2.4). Catalysed by D-alanine-D-alanine ligase: ddlB (MEALZ_3598).
  D-Alanine <=> Pyruvate. D-Amino acid + Pyruvate <=> 2-Oxo acid + D-Alanine (R01344, EC 2.6.1.21). Catalysed by D-alanine transaminase: MEALZ_3390.
  D-Glutamate => UDP-N-acetylmuramoyl-L-alanyl-D-glutamate. ATP + UDP-N-acetylmuramoyl-L-alanine + D-Glutamate <=> ADP + Orthophosphate + UDP-N-acetylmuramoyl-L-alanyl-D-glutamate (R02783, EC 6.3.2.9). Catalysed by UDP-N-acetylmuramoylalanine--D-glutamate ligase: murD (MEALZ_3603).
  D-Phenylalanine <=> Phenylpyruvate. D-Phenylalanine + 2-Oxoglutarate <=> Phenylpyruvate + D-Glutamate (R01582, EC 2.6.1.21). Catalysed by D-alanine transaminase: MEALZ_3390.
  LL-2,6-Diaminoheptanedioate <=> meso-2,6-Diaminoheptanedioate (R02735, EC 5.1.1.7). Catalysed by diaminopimelate epimerase: dapF (MEALZ_1234).
  meso-2,6-Diaminoheptanedioate => L-Lysine. meso-2,6-Diaminoheptanedioate <=> L-Lysine + CO2 (R00451, EC 4.1.1.20). Catalysed by diaminopimelate decarboxylase: lysA (MEALZ_1235), MEALZ_2707.
  D-Lysine => 6-Amino-2-oxohexanoate. D-Lysine + 2-Oxo acid <=> 6-Amino-2-oxohexanoate + D-Amino acid (R02851, EC 2.6.1.21). Catalysed by D-alanine transaminase: MEALZ_3390.
